# Cell cycle organisation > cytokinesis > cell-plate formation > SNARE cell-plate vesicle fusion complex > R-SNARE component VAMP721/VAMP722

Organism: Ananas comosus
Source: MapMan bin assignment (PLAZA 5.0)

Genes assigned to this bin (5):
Aco000655, Aco004190, Aco009642, Aco025290, Aco026241

Identifier: 13.4.2.3.4
Parent bin: Cell cycle organisation > cytokinesis > cell-plate formation > SNARE cell-plate vesicle fusion complex
